One subsystem of EMBL GEMs Frankia inefficax EuI1c, a genome-scale metabolic model of Frankia inefficax EuI1c: 3 reactions and 2 genes.
The model file names no subsystems; reactions are grouped by the subsystem or pathway that their identifiers have in BiGG, VMH, KEGG or MetaCyc, so a group may be only a fragment of its pathway.

1. Ribitol transport in via proton symporter
   H+ [extracellular space] + Ribitol [extracellular space] => H+ [cytosol] + Ribitol [cytosol]

2. Ribitol dehydrogenase, EC 1.1.1.56
   Nicotinamide adenine dinucleotide + Ribitol <=> H+ + Nicotinamide adenine dinucleotide - reduced + D-Ribulose  (cytosol)
   Genes: WP_013423968.1

3. RBK Dr, EC 2.7.1.16, 2.7.1.47
   ATP + D-Ribulose => ADP + H+ + D-Ribulose 5-phosphate  (cytosol)
   Genes: WP_013424591.1

Genes: WP_013424591.1, WP_013423968.1

Subsystem: Pentose and glucuronate interconversions